Riboflavin biosynthesis in Microbacterium radiodurans

Class: Cofactor biosynthesis. Proteins placed by automatic annotation (unreviewed entries).

Sub-pathway: 2-hydroxy-3-oxobutyl phosphate from D-ribulose 5-phosphate
Step 1 of 1: 3,4-dihydroxy-2-butanone-4-phosphate synthase (EC 4.1.99.12). Genes: ribB (F6B42_12610, A0A5J5IPL5)
  D-ribulose 5-phosphate = (2S)-2-hydroxy-3-oxobutyl phosphate + formate + H(+) [RHEA:18457]
Step 1 of 1: 3,4-dihydroxy-2-butanone-4-phosphate synthase (EC 4.1.99.12); GTP cyclohydrolase II (EC 3.5.4.25). Genes: ribA (F6B42_10985, A0A5J5INK7)
  D-ribulose 5-phosphate = (2S)-2-hydroxy-3-oxobutyl phosphate + formate + H(+) [RHEA:18457]
  GTP + 4 H2O = 2,5-diamino-6-hydroxy-4-(5-phosphoribosylamino)-pyrimidine + formate + 2 phosphate + 3 H(+) [RHEA:23704]

Sub-pathway: 5-amino-6-(D-ribitylamino)uracil from GTP
Step 2 of 4: diaminohydroxyphosphoribosylaminopyrimidine deaminase (EC 3.5.4.26); 5-amino-6-(5-phosphoribosylamino)uracil reductase (EC 1.1.1.193). Genes: ribD (F6B42_10995, A0A5J5IQZ4)
  2,5-diamino-6-hydroxy-4-(5-phosphoribosylamino)-pyrimidine + H2O + H(+) = 5-amino-6-(5-phospho-D-ribosylamino)uracil + NH4(+) [RHEA:21868]
  5-amino-6-(5-phospho-D-ribitylamino)uracil + NADP(+) = 5-amino-6-(5-phospho-D-ribosylamino)uracil + NADPH + H(+) [RHEA:17845]

Sub-pathway: riboflavin from 2-hydroxy-3-oxobutyl phosphate and 5-amino-6-(D-ribitylamino)uracil
Step 1 of 2: 6,7-dimethyl-8-ribityllumazine synthase (EC 2.5.1.78). Genes: ribH (F6B42_10980, A0A5J5INL9)
  (2S)-2-hydroxy-3-oxobutyl phosphate + 5-amino-6-(D-ribitylamino)uracil = 6,7-dimethyl-8-(1-D-ribityl)lumazine + phosphate + 2 H2O + H(+) [RHEA:26152]
